Protein biosynthesis > ribosome biogenesis > large ribosomal subunit (LSU) > LSU processome > pre-60S ribosomal subunit nuclear assembly > assembly factor (NOP15)
Triticum aestivum, MapMan bin assignment (PLAZA 5.0)

Identifier: 17.1.2.2.1.7
Parent bin: Protein biosynthesis > ribosome biogenesis > large ribosomal subunit (LSU) > LSU processome > pre-60S ribosomal subunit nuclear assembly

Genes assigned to this bin (6):
LOC123044299, LOC123049045, LOC123131602, LOC123135399, LOC123142957, LOC123188037
